Malonyl-CoA biosynthesis in Pelagerythrobacter rhizovicinus

Class: Lipid metabolism. Proteins placed by automatic annotation (unreviewed entries).

Sub-pathway: malonyl-CoA from acetyl-CoA
Step 1 of 1: biotin carboxylase (EC 6.3.4.14). Genes: accC (ETX26_07810, A0A4Q2KPN4)
  N(6)-biotinyl-L-lysyl-[protein] + hydrogencarbonate + ATP = N(6)-carboxybiotinyl-L-lysyl-[protein] + ADP + phosphate + H(+) [RHEA:13501]
Step 1 of 1: acetyl-CoA carboxytransferase (EC 2.1.3.15). Genes: accD (ETX26_08415, A0A4Q2KFZ7), accA (ETX26_04240, A0A4Q2KNN4)
  N(6)-carboxybiotinyl-L-lysyl-[protein] + acetyl-CoA = N(6)-biotinyl-L-lysyl-[protein] + malonyl-CoA [RHEA:54728]
